Organism: Hippolais icterina. Proteins placed by automatic annotation (unreviewed entries).

Sub-pathway: thiamine diphosphate from thiamine
Step 1 of 1. Genes: Tpk1 (HIPICT_R01426, A0A7L2LYR1)
  thiamine + UTP = thiamine diphosphate + UMP + H(+) [RHEA:79423]

Pathway: thiamine diphosphate biosynthesis (cofactor biosynthesis) in Hippolais icterina.
